L-cysteine biosynthesis in Zeaxanthinibacter enoshimensis

Class: Amino-acid biosynthesis. Proteins placed by automatic annotation (unreviewed entries).

Sub-pathway: L-cysteine from L-serine
Step 2 of 2: cysteine synthase (EC 2.5.1.47). Genes: CLV82_2138 (A0A4R6TSI7)
  O-acetyl-L-serine + hydrogen sulfide = L-cysteine + acetate [RHEA:14829]
